Proline degradation in Agrococcus sp. SGAir0287

Genome GCF_005484985.1 (Actinomycetota); 2 of 2 orthologous groups present.

- AdhE, Succinate-semialdehyde dehydrogenase (COG1012; EC 1.2.1.16): C1N71_RS00240 (WP_137754568.1, 455 aa), C1N71_RS00800 (WP_137754669.1, 494 aa), C1N71_RS00845 (WP_217496016.1, 514 aa), C1N71_RS01290 (WP_254678051.1, 1616 aa), C1N71_RS03315 (WP_137755113.1, 489 aa), C1N71_RS04395 (WP_137755300.1, 496 aa), C1N71_RS05460 (WP_137755486.1, 468 aa), C1N71_RS05930 (WP_137755563.1, 508 aa), C1N71_RS11335 (WP_137756502.1, 507 aa), C1N71_RS11360 (WP_137756507.1, 454 aa), C1N71_RS13820 (WP_137756941.1, 689 aa)
  (1) succinate semialdehyde + NADP(+) + H2O = succinate + NADPH + 2 H(+). (2) succinate semialdehyde + NAD(+) + H2O = succinate + NADH + 2 H(+)
- PutA, Proline dehydrogenase (COG0506; EC 1.5.5.2): C1N71_RS01290 (WP_254678051.1, 1616 aa)
  L-proline + a quinone = (S)-1-pyrroline-5-carboxylate + a quinol + H(+)
